Organism: Marchantia polymorpha
Source: MapMan bin assignment (MapMan store resource 538)

Genes assigned to this bin (1):
- mapoly0122s0014

MapMan bin: External stimuli response > light > red/far red light > regulatory protein (FHY1/FHL) of PHY-A translocation
Identifier: 26.1.1.2
Parent bin: External stimuli response > light > red/far red light
